# Tchhl1
Organism: Mus musculus (translated from human by orthology)
Evidence: text mining, prediction, high-throughput screens or automatic expansion of pathway diagrams; not curated as such by hand
Identifier: Q9D3P1
Protein name: Trichohyalin-like protein 1

Text-mined or predicted regulation:
- Transcription factors without a cited paper, each regulates transcription of Tchhl1: Ctcf, Foxa1, Tfap2c [PAZAR, DoRothEA confidence D]